MapMan bin: Coenzyme metabolism > prenylquinone biosynthesis > plastoquinone biosynthesis > MSBQ-methyltransferase (APG1)
Species: Eragrostis curvula
Database: MapMan bin assignment (PLAZA 5.0)
Identifier: 7.8.4.2
Parent bin: Coenzyme metabolism > prenylquinone biosynthesis > plastoquinone biosynthesis

Genes assigned to this bin (5):
EJB05_40593, EJB05_40584, EJB05_40650, EJB05_15398, EJB05_00326
